Xylan degradation in Microbispora triticiradicis

Class: Glycan degradation. Proteins placed by automatic annotation (unreviewed entries).

Other members. Genes: FED44_28795 (A0A5R8YLA1), FED44_28790 (A0A5R8YLC4)
